Arginine and proline metabolism - Pseudomonas abietaniphila
KEGG pathway pabn00330
Organism: Pseudomonas abietaniphila (Prokaryotes > Bacteria > other Gammaproteobacteria > Pseudomonas)
Derived from the reference map by orthology, which does not show that the pathway is active here.
Only part of this genome's gene assignments is listed here.
Class: Metabolism > Amino acid metabolism

Proline degradation, proline => glutamate (module M00970, complete in this genome)
(1) L-Proline => (S)-1-Pyrroline-5-carboxylate. L-Proline + Quinone <=> (S)-1-Pyrroline-5-carboxylate + Hydroquinone (R01253, EC 1.5.5.2). Catalysed by RHH-type transcriptional regulator, proline utilization regulon repressor / proline dehydrogenase / delta 1-pyrroline-5-carboxylate dehydrogenase: putA (ABDX87_16120).
(2) (S)-1-Pyrroline-5-carboxylate <=> L-Glutamate 5-semialdehyde. L-Glutamate 5-semialdehyde <=> (S)-1-Pyrroline-5-carboxylate + H2O (R03314). Non-enzymatic.
(3) L-Glutamate 5-semialdehyde => L-Glutamate. L-Glutamate 5-semialdehyde + NADP+ + H2O <=> L-Glutamate + NADPH + H+ (R13148, EC 1.2.1.88). Catalysed by RHH-type transcriptional regulator, proline utilization regulon repressor / proline dehydrogenase / delta 1-pyrroline-5-carboxylate dehydrogenase: putA.

Arginine succinyltransferase pathway, arginine => glutamate (module M00879, partly present)
(1) L-Arginine => N2-Succinyl-L-arginine. Succinyl-CoA + L-Arginine <=> CoA + N2-Succinyl-L-arginine (R00832, EC 2.3.1.109). Catalysed by arginine N-succinyltransferase: aruF (ABDX87_21200), astA (ABDX87_21205).
(2) N2-Succinyl-L-arginine => N2-Succinyl-L-ornithine. N2-Succinyl-L-arginine + 2 H2O <=> N2-Succinyl-L-ornithine + CO2 + 2 Ammonia (R04189, EC 3.5.3.23). Catalysed by succinylarginine dihydrolase: astB (ABDX87_21215).
(3) N2-Succinyl-L-ornithine => N-Succinyl-L-glutamate 5-semialdehyde. Reaction R04217.
(4) N-Succinyl-L-glutamate 5-semialdehyde => N-Succinyl-L-glutamate. N-Succinyl-L-glutamate 5-semialdehyde + NAD+ + H2O <=> N-Succinyl-L-glutamate + NADH + H+ (R05049, EC 1.2.1.71). Catalysed by succinylglutamic semialdehyde dehydrogenase: astD (ABDX87_21210).
(5) N-Succinyl-L-glutamate => L-Glutamate. Reaction R00411.

Further reactions
  S-Adenosyl-L-methionine => S-Adenosylmethioninamine. S-Adenosyl-L-methionine + H+ <=> S-Adenosylmethioninamine + CO2 (R00178, EC 4.1.1.50). Catalysed by S-adenosylmethionine decarboxylase: speD (ABDX87_11400).
  L-Glutamate => L-Glutamyl 5-phosphate. ATP + L-Glutamate <=> ADP + L-Glutamyl 5-phosphate (R00239, EC 2.7.2.11). Catalysed by glutamate 5-kinase: proB (ABDX87_17290).
  Agmatine => N-Carbamoylputrescine. Agmatine + H2O <=> N-Carbamoylputrescine + Ammonia (R01416, EC 3.5.3.12). Catalysed by agmatine deiminase: aguA (ABDX87_15220).
  N-Carbamoylputrescine => Putrescine. N-Carbamoylputrescine + H2O <=> Putrescine + CO2 + Ammonia (R01152, EC 3.5.1.53). Catalysed by N-carbamoylputrescine amidase: aguB (ABDX87_15215).
  L-Glutamate 5-semialdehyde => L-Glutamate. L-Glutamate 5-semialdehyde + NAD+ + H2O <=> L-Glutamate + NADH + H+ (R00245, EC 1.2.1.88). Catalysed by RHH-type transcriptional regulator, proline utilization regulon repressor / proline dehydrogenase / delta 1-pyrroline-5-carboxylate dehydrogenase: putA.
  (S)-1-Pyrroline-5-carboxylate => L-Glutamate. (S)-1-Pyrroline-5-carboxylate + NAD+ + 2 H2O <=> L-Glutamate + NADH + H+ (R00707, EC 1.2.1.88). Catalysed by RHH-type transcriptional regulator, proline utilization regulon repressor / proline dehydrogenase / delta 1-pyrroline-5-carboxylate dehydrogenase: putA.
  L-4-Hydroxyglutamate semialdehyde => L-erythro-4-Hydroxyglutamate. L-erythro-4-Hydroxyglutamate + NADH + H+ <=> L-4-Hydroxyglutamate semialdehyde + NAD+ + H2O (R05051, EC 1.2.1.88). Catalysed by RHH-type transcriptional regulator, proline utilization regulon repressor / proline dehydrogenase / delta 1-pyrroline-5-carboxylate dehydrogenase: putA.
  L-1-Pyrroline-3-hydroxy-5-carboxylate => L-erythro-4-Hydroxyglutamate. L-1-Pyrroline-3-hydroxy-5-carboxylate + NAD+ + 2 H2O <=> L-erythro-4-Hydroxyglutamate + NADH + H+ (R04444, EC 1.2.1.88). Catalysed by RHH-type transcriptional regulator, proline utilization regulon repressor / proline dehydrogenase / delta 1-pyrroline-5-carboxylate dehydrogenase: putA.
  L-1-Pyrroline-3-hydroxy-5-carboxylate => L-erythro-4-Hydroxyglutamate. L-1-Pyrroline-3-hydroxy-5-carboxylate + NADP+ + 2 H2O <=> L-erythro-4-Hydroxyglutamate + NADPH + H+ (R04445, EC 1.2.1.88). Catalysed by RHH-type transcriptional regulator, proline utilization regulon repressor / proline dehydrogenase / delta 1-pyrroline-5-carboxylate dehydrogenase: putA.

Modules complete in this genome
  Proline degradation, proline => glutamate (M00970)
